A KEGG organism pathway
Organism: Hyphococcus formosus (Prokaryotes > Bacteria > Alphaproteobacteria > Hyphococcus)
Projected from a reference pathway through KEGG orthologs, so not all of it need apply to this organism.
Only part of this genome's gene assignments is listed here.

Reaction sequence 1 (genes listed for only part of it)
1. Acetyl-[acyl-carrier protein] + Malonyl-[acyl-carrier protein] => Acetoacetyl-[acp]. Acetyl-[acyl-carrier protein] + Malonyl-[acyl-carrier protein] <=> Acetoacetyl-[acp] + CO2 + Acyl-carrier protein (R04355, EC 2.3.1.179, 2.3.1.41). Catalysed by 3-oxoacyl-[acyl-carrier-protein] synthase I: fabB (ABFZ83_11420); 3-oxoacyl-[acyl-carrier-protein] synthase II: fabF (ABFZ83_02590).
2. Acetoacetyl-[acp] <=> (3R)-3-Hydroxybutanoyl-[acyl-carrier protein]. Reaction R04533.
3. (3R)-3-Hydroxybutanoyl-[acyl-carrier protein] <=> But-2-enoyl-[acyl-carrier protein]. (3R)-3-Hydroxybutanoyl-[acyl-carrier protein] <=> But-2-enoyl-[acyl-carrier protein] + H2O (R04428, EC 4.2.1.59). Catalysed by 3-hydroxyacyl-[acyl-carrier protein] dehydratase / trans-2-decenoyl-[acyl-carrier protein] isomerase: fabA (ABFZ83_11415); 3-hydroxyacyl-[acyl-carrier-protein] dehydratase: fabZ (ABFZ83_04465).
4. But-2-enoyl-[acyl-carrier protein] <=> Butyryl-[acp]. Reaction R04429 or R04430.
5. Butyryl-[acp] + Malonyl-[acyl-carrier protein] => 3-Oxohexanoyl-[acp]. Butyryl-[acp] + Malonyl-[acyl-carrier protein] <=> 3-Oxohexanoyl-[acp] + CO2 + Acyl-carrier protein (R04952, EC 2.3.1.179, 2.3.1.41). Catalysed by 3-oxoacyl-[acyl-carrier-protein] synthase I: fabB; 3-oxoacyl-[acyl-carrier-protein] synthase II: fabF.
6. 3-Oxohexanoyl-[acp] <=> (3R)-3-Hydroxyhexanoyl-[acyl-carrier protein]. Reaction R04953.
7. (3R)-3-Hydroxyhexanoyl-[acyl-carrier protein] <=> trans-Hex-2-enoyl-[acp]. (3R)-3-Hydroxyhexanoyl-[acyl-carrier protein] <=> trans-Hex-2-enoyl-[acp] + H2O (R04954, EC 4.2.1.59). Catalysed by 3-hydroxyacyl-[acyl-carrier protein] dehydratase / trans-2-decenoyl-[acyl-carrier protein] isomerase: fabA; 3-hydroxyacyl-[acyl-carrier-protein] dehydratase: fabZ.
8. trans-Hex-2-enoyl-[acp] <=> Hexanoyl-[acp]. Reaction R04955 or R04956.
9. Hexanoyl-[acp] + Malonyl-[acyl-carrier protein] => 3-Oxooctanoyl-[acp]. Hexanoyl-[acp] + Malonyl-[acyl-carrier protein] <=> 3-Oxooctanoyl-[acp] + CO2 + Acyl-carrier protein (R04957, EC 2.3.1.179, 2.3.1.41). Catalysed by 3-oxoacyl-[acyl-carrier-protein] synthase I: fabB; 3-oxoacyl-[acyl-carrier-protein] synthase II: fabF.
10. 3-Oxooctanoyl-[acp] <=> (3R)-3-Hydroxyoctanoyl-[acyl-carrier protein]. Reaction R04536.
11. (3R)-3-Hydroxyoctanoyl-[acyl-carrier protein] <=> trans-Oct-2-enoyl-[acp]. (3R)-3-Hydroxyoctanoyl-[acyl-carrier protein] <=> trans-Oct-2-enoyl-[acp] + H2O (R04537, EC 4.2.1.59). Catalysed by 3-hydroxyacyl-[acyl-carrier protein] dehydratase / trans-2-decenoyl-[acyl-carrier protein] isomerase: fabA; 3-hydroxyacyl-[acyl-carrier-protein] dehydratase: fabZ.
12. trans-Oct-2-enoyl-[acp] <=> Octanoyl-[acp]. Reaction R04958 or R04959.
13. Octanoyl-[acp] + Malonyl-[acyl-carrier protein] => 3-Oxodecanoyl-[acp]. Octanoyl-[acp] + Malonyl-[acyl-carrier protein] <=> 3-Oxodecanoyl-[acp] + CO2 + Acyl-carrier protein (R04960, EC 2.3.1.179, 2.3.1.41). Catalysed by 3-oxoacyl-[acyl-carrier-protein] synthase I: fabB; 3-oxoacyl-[acyl-carrier-protein] synthase II: fabF.
14. 3-Oxodecanoyl-[acp] <=> (3R)-3-Hydroxydecanoyl-[acyl-carrier protein]. Reaction R04534.
15. (3R)-3-Hydroxydecanoyl-[acyl-carrier protein] <=> trans-Dec-2-enoyl-[acp]. (3R)-3-Hydroxydecanoyl-[acyl-carrier protein] <=> trans-Dec-2-enoyl-[acp] + H2O (R04535, EC 4.2.1.59). Catalysed by 3-hydroxyacyl-[acyl-carrier protein] dehydratase / trans-2-decenoyl-[acyl-carrier protein] isomerase: fabA; 3-hydroxyacyl-[acyl-carrier-protein] dehydratase: fabZ.
16. trans-Dec-2-enoyl-[acp] <=> Decanoyl-[acp]. Reaction R04961 or R04962.
17. Decanoyl-[acp] + Malonyl-[acyl-carrier protein] => 3-Oxododecanoyl-[acp]. Decanoyl-[acp] + Malonyl-[acyl-carrier protein] <=> 3-Oxododecanoyl-[acp] + CO2 + Acyl-carrier protein (R04963, EC 2.3.1.179, 2.3.1.41). Catalysed by 3-oxoacyl-[acyl-carrier-protein] synthase I: fabB; 3-oxoacyl-[acyl-carrier-protein] synthase II: fabF.
18. 3-Oxododecanoyl-[acp] <=> (3R)-3-Hydroxydodecanoyl-[acyl-carrier protein]. Reaction R04964.
19. (3R)-3-Hydroxydodecanoyl-[acyl-carrier protein] <=> trans-Dodec-2-enoyl-[acp]. (3R)-3-Hydroxydodecanoyl-[acyl-carrier protein] <=> trans-Dodec-2-enoyl-[acp] + H2O (R04965, EC 4.2.1.59). Catalysed by 3-hydroxyacyl-[acyl-carrier protein] dehydratase / trans-2-decenoyl-[acyl-carrier protein] isomerase: fabA; 3-hydroxyacyl-[acyl-carrier-protein] dehydratase: fabZ.
20. trans-Dodec-2-enoyl-[acp] <=> Dodecanoyl-[acyl-carrier protein]. Reaction R04724 or R04725.
21. Dodecanoyl-[acyl-carrier protein] + Malonyl-[acyl-carrier protein] => 3-Oxotetradecanoyl-[acp]. Dodecanoyl-[acyl-carrier protein] + Malonyl-[acyl-carrier protein] <=> 3-Oxotetradecanoyl-[acp] + CO2 + Acyl-carrier protein (R04726, EC 2.3.1.179, 2.3.1.41). Catalysed by 3-oxoacyl-[acyl-carrier-protein] synthase I: fabB; 3-oxoacyl-[acyl-carrier-protein] synthase II: fabF.
22. 3-Oxotetradecanoyl-[acp] <=> (3R)-3-Hydroxytetradecanoyl-[acyl-carrier protein]. Reaction R04566.
23. (3R)-3-Hydroxytetradecanoyl-[acyl-carrier protein] <=> trans-Tetradec-2-enoyl-[acp]. (3R)-3-Hydroxytetradecanoyl-[acyl-carrier protein] <=> trans-Tetradec-2-enoyl-[acp] + H2O (R04568, EC 4.2.1.59). Catalysed by 3-hydroxyacyl-[acyl-carrier protein] dehydratase / trans-2-decenoyl-[acyl-carrier protein] isomerase: fabA; 3-hydroxyacyl-[acyl-carrier-protein] dehydratase: fabZ.
24. trans-Tetradec-2-enoyl-[acp] <=> Tetradecanoyl-[acp]. Reaction R04966 or R04967.
25. Tetradecanoyl-[acp] + Malonyl-[acyl-carrier protein] => 3-Oxohexadecanoyl-[acp]. Tetradecanoyl-[acp] + Malonyl-[acyl-carrier protein] <=> 3-Oxohexadecanoyl-[acp] + CO2 + Acyl-carrier protein (R04968, EC 2.3.1.179, 2.3.1.41). Catalysed by 3-oxoacyl-[acyl-carrier-protein] synthase I: fabB; 3-oxoacyl-[acyl-carrier-protein] synthase II: fabF.
26. 3-Oxohexadecanoyl-[acp] <=> (3R)-3-Hydroxypalmitoyl-[acyl-carrier protein]. Reaction R04543.
27. (3R)-3-Hydroxypalmitoyl-[acyl-carrier protein] <=> trans-Hexadec-2-enoyl-[acp]. (3R)-3-Hydroxypalmitoyl-[acyl-carrier protein] <=> trans-Hexadec-2-enoyl-[acp] + H2O (R04544, EC 4.2.1.59). Catalysed by 3-hydroxyacyl-[acyl-carrier protein] dehydratase / trans-2-decenoyl-[acyl-carrier protein] isomerase: fabA; 3-hydroxyacyl-[acyl-carrier-protein] dehydratase: fabZ.
28. trans-Hexadec-2-enoyl-[acp] <=> Hexadecanoyl-[acp]. Reaction R04969 or R04970.

Further reactions
  Acetyl-CoA <=> Malonyl-CoA. ATP + Acetyl-CoA + HCO3- <=> ADP + Orthophosphate + Malonyl-CoA (R00742, EC 6.4.1.2). Catalysed by acetyl-CoA carboxylase, biotin carboxylase subunit: accC (ABFZ83_01480); acetyl-CoA carboxylase carboxyl transferase subunit beta: accD (ABFZ83_11195); acetyl-CoA carboxylase biotin carboxyl carrier protein: accB (ABFZ83_01485).
  Malonyl-CoA => Malonyl-[acyl-carrier protein]. Malonyl-CoA + Acyl-carrier protein <=> CoA + Malonyl-[acyl-carrier protein] (R01626, EC 2.3.1.39). Catalysed by [acyl-carrier-protein] S-malonyltransferase: fabD (ABFZ83_02575).
  Acyl-[acyl-carrier protein] + Malonyl-[acyl-carrier protein] => 3-Oxoacyl-[acyl-carrier protein]. Acyl-[acyl-carrier protein] + Malonyl-[acyl-carrier protein] <=> 3-Oxoacyl-[acyl-carrier protein] + CO2 + Acyl-carrier protein (R02768, EC 2.3.1.179, 2.3.1.41). Catalysed by 3-oxoacyl-[acyl-carrier-protein] synthase I: fabB; 3-oxoacyl-[acyl-carrier-protein] synthase II: fabF.
  (3R)-3-Hydroxyacyl-[acyl-carrier protein] <=> trans-2,3-Dehydroacyl-[acyl-carrier protein]. (3R)-3-Hydroxyacyl-[acyl-carrier protein] <=> trans-2,3-Dehydroacyl-[acyl-carrier protein] + H2O (R10208, EC 4.2.1.59). Catalysed by 3-hydroxyacyl-[acyl-carrier protein] dehydratase / trans-2-decenoyl-[acyl-carrier protein] isomerase: fabA; 3-hydroxyacyl-[acyl-carrier-protein] dehydratase: fabZ.
  Hexadecanoyl-[acp] + Malonyl-[acyl-carrier protein] => 3-Oxostearoyl-[acp]. Hexadecanoyl-[acp] + Malonyl-[acyl-carrier protein] <=> 3-Oxostearoyl-[acp] + Acyl-carrier protein + CO2 (R07762, EC 2.3.1.179, 2.3.1.41). Catalysed by 3-oxoacyl-[acyl-carrier-protein] synthase I: fabB; 3-oxoacyl-[acyl-carrier-protein] synthase II: fabF.
  (3R)-3-Hydroxyoctadecanoyl-[acyl-carrier protein] <=> (2E)-Octadecenoyl-[acp]. (3R)-3-Hydroxyoctadecanoyl-[acyl-carrier protein] <=> (2E)-Octadecenoyl-[acp] + H2O (R07764, EC 2.3.1.-, 4.2.1.-). Catalysed by 3-hydroxyacyl-[acyl-carrier-protein] dehydratase: fabZ.
  trans-Dec-2-enoyl-[acp] <=> cis-Dec-3-enoyl-[acp] (R07639, EC 5.3.3.14). Catalysed by 3-hydroxyacyl-[acyl-carrier protein] dehydratase / trans-2-decenoyl-[acyl-carrier protein] isomerase: fabA.

Name of this pathway: Fatty acid biosynthesis - Hyphococcus formosus
KEGG pathway hfo00061
Class: Metabolism > Lipid metabolism

Modules complete in this genome
  Fatty acid biosynthesis, elongation (M00083)
